# Phytohormone action > abscisic acid > perception and signalling > perception modulator (ABAR)

Organism: Micromonas commoda
Source: MapMan bin assignment (PLAZA 5.0)

Genes assigned to this bin (2):
- MCO07G355
- MCO07G263

Identifier: 11.1.2.6
Parent bin: Phytohormone action > abscisic acid > perception and signalling
